Pathway: Starch and sucrose metabolism - Xanthomonas hortorum pv. gardneri
KEGG pathway xga00500
Organism: Xanthomonas hortorum pv. gardneri (Prokaryotes > Bacteria > other Gammaproteobacteria > Xanthomonas)
Projected from a reference pathway through KEGG orthologs, so not all of it need apply to this organism.
Class: Metabolism > Carbohydrate metabolism

## Trehalose biosynthesis, D-glucose-1P => trehalose (module M00565, partly present)
1. D-Glucose 1-phosphate => ADP-glucose. Reaction R00948. No gene is listed for this step.
2. ADP-glucose => Amylose. ADP-glucose + Amylose <=> ADP + Amylose (R02421, EC 2.4.1.21). Catalysed by starch synthase: BI317_21835.
3. Amylose <=> Starch (R02110, EC 2.4.1.18). Catalysed by 1,4-alpha-glucan branching enzyme: BI317_21830, BI317_24030.
4. Starch => Maltodextrin. Starch + n H2O <=> (n+1) Maltodextrin (R11261, EC 3.2.1.68). Catalysed by isoamylase: BI317_18210, BI317_21805.
5. Maltodextrin <=> 1-alpha-D-[(1->4)-alpha-D-Glucosyl](n-1)-alpha-D-glucopyranoside (R01824, EC 5.4.99.15). Catalysed by (1->4)-alpha-D-glucan 1-alpha-D-glucosylmutase: BI317_21815.
6. 1-alpha-D-[(1->4)-alpha-D-Glucosyl](n-1)-alpha-D-glucopyranoside => alpha,alpha-Trehalose. 1-alpha-D-[(1->4)-alpha-D-Glucosyl](n-1)-alpha-D-glucopyranoside + H2O <=> alpha,alpha-Trehalose + Maltodextrin (R11256, EC 3.2.1.141). Catalysed by maltooligosyltrehalose trehalohydrolase: BI317_21825.

## Further reactions
  Starch => D-Glucose 1-phosphate. Starch + Orthophosphate <=> Amylose + D-Glucose 1-phosphate (R02111, EC 2.4.1.1). Catalysed by 4-alpha-glucanotransferase: BI317_21820.
  D-Glucose 1-phosphate <=> D-Glucose 6-phosphate (R08639, EC 5.4.2.2). Catalysed by phosphomannomutase / phosphoglucomutase: BI317_02960, BI317_04180.
  D-Glucose 1-phosphate => CDP-glucose. CTP + D-Glucose 1-phosphate <=> Diphosphate + CDP-glucose (R00956, EC 2.7.7.33). Catalysed by glucose-1-phosphate cytidylyltransferase: BI317_12570.
  D-Glucose => D-Glucose 6-phosphate. ATP + D-Glucose <=> ADP + D-Glucose 6-phosphate (R00299, EC 2.7.1.2). Catalysed by glucokinase: BI317_17600, BI317_11965.
  alpha,alpha-Trehalose => D-Glucose. alpha,alpha-Trehalose + H2O <=> 2 D-Glucose (R00010, EC 3.2.1.28). Catalysed by alpha,alpha-trehalase: treA (BI317_20510).
  D-Glucose 6-phosphate <=> D-Fructose 6-phosphate (R00771, EC 5.3.1.9). Catalysed by glucose-6-phosphate isomerase: BI317_14135.
  UDP-glucose + D-Glucose 6-phosphate => alpha,alpha'-Trehalose 6-phosphate. UDP-glucose + alpha-D-Glucose 6-phosphate <=> UDP + alpha,alpha'-Trehalose 6-phosphate (R02737, EC 2.4.1.15). Catalysed by trehalose 6-phosphate synthase: BI317_18055.
  alpha,alpha'-Trehalose 6-phosphate => alpha,alpha-Trehalose. alpha,alpha'-Trehalose 6-phosphate + H2O <=> alpha,alpha-Trehalose + Orthophosphate (R02778, EC 3.1.3.12). Catalysed by trehalose 6-phosphate phosphatase: BI317_18045.
  alpha-Maltose 1-phosphate => Amylose. alpha-Maltose 1-phosphate + Amylose(n) <=> Orthophosphate + Amylose(n+2) (R09994, EC 2.4.99.16). Catalysed by starch synthase (maltosyl-transferring): BI317_24040.
  Cellobiose => D-Glucose. Cellobiose + H2O <=> 2 D-Glucose (R00306, EC 3.2.1.21). Catalysed by beta-glucosidase: BI317_03160, BI317_17320, BI317_06930, BI317_01555, BI317_14105, BI317_08495, BI317_08950.
  6-Phospho-beta-D-glucosyl-(1,4)-D-glucose => D-Glucose 6-phosphate + D-Glucose. 6-Phospho-beta-D-glucosyl-(1,4)-D-glucose + H2O <=> D-Glucose + D-Glucose 6-phosphate (R00839, EC 3.2.1.86). Catalysed by 6-phospho-beta-glucosidase: BI317_17355.
  Cellulose => Cellodextrin. Cellulose + H2O <=> Cellulose + Cellodextrin (R11307, EC 3.2.1.4). Catalysed by endoglucanase: BI317_10225, BI317_20445, BI317_00415, BI317_00425, BI317_00430, BI317_00435.
  Cellodextrin => Cellobiose + D-Glucose. Cellodextrin + (n-2) H2O <=> (n-2) D-Glucose + Cellobiose (R02887, EC 3.2.1.21). Catalysed by beta-glucosidase: BI317_03160, BI317_17320, BI317_06930, BI317_01555, BI317_14105, BI317_08495, BI317_08950.
  Cellodextrin <=> Cellobiose (R11308, EC 3.2.1.4). Catalysed by endoglucanase: BI317_10225, BI317_20445, BI317_00415, BI317_00425, BI317_00430, BI317_00435.
  Starch <=> Dextrin + Maltose (R02112, EC 3.2.1.1). Catalysed by maltose alpha-D-glucosyltransferase / alpha-amylase: BI317_24035.
  Maltose => D-Glucose. Maltose + H2O <=> 2 D-Glucose (R00028, EC 3.2.1.20). Catalysed by alpha-glucosidase: BI317_18685.
  Maltose <=> alpha,alpha-Trehalose (R01557, EC 5.4.99.16). Catalysed by maltose alpha-D-glucosyltransferase / alpha-amylase: BI317_24035.
  Maltose => D-Glucose + Amylose. Amylose + n D-Glucose <=> n Maltose (R05196, EC 2.4.1.25). Catalysed by 4-alpha-glucanotransferase: BI317_21820.
  Maltodextrin => Maltose. Maltodextrin + H2O <=> Maltose (R11262, EC 3.2.1.1). Catalysed by maltose alpha-D-glucosyltransferase / alpha-amylase: BI317_24035.
  Sucrose => D-Glucose + D-Fructose. Sucrose + H2O <=> D-Fructose + D-Glucose (R00801, EC 3.2.1.20). Catalysed by alpha-glucosidase: BI317_18685.
  D-Fructose => D-Fructose 6-phosphate. ATP + D-Fructose <=> ADP + D-Fructose 6-phosphate (R00760, EC 2.7.1.4). Catalysed by fructokinase: BI317_15445.
  Sucrose => D-Fructose + Amylose. Sucrose + Amylose <=> D-Fructose + Amylose (R01823, EC 2.4.1.4). Catalysed by amylosucrase: BI317_19555.
  beta-D-Glucoside => D-Glucose. beta-D-Glucoside + H2O <=> D-Glucose + ROH (R03527, EC 3.2.1.21). Catalysed by beta-glucosidase: BI317_03160, BI317_17320, BI317_06930, BI317_01555, BI317_14105, BI317_08495, BI317_08950.
